UDP-N-acetyl-alpha-D-glucosamine biosynthesis in Thalassotalea algicola

Class: Nucleotide-sugar biosynthesis. Proteins placed by automatic annotation (unreviewed entries).

Sub-pathway: UDP-N-acetyl-alpha-D-glucosamine from N-acetyl-alpha-D-glucosamine 1-phosphate
Step 1 of 1: UDP-N-acetylglucosamine diphosphorylase (EC 2.7.7.23); glucosamine-1-phosphate N-acetyltransferase (EC 2.3.1.157). Genes: glmU (HII17_04345, A0A7Y0Q788)
  N-acetyl-alpha-D-glucosamine 1-phosphate + UTP + H(+) = UDP-N-acetyl-alpha-D-glucosamine + diphosphate [RHEA:13509]
  alpha-D-glucosamine 1-phosphate + acetyl-CoA = N-acetyl-alpha-D-glucosamine 1-phosphate + CoA + H(+) [RHEA:13725]
